# Cell cycle organisation > mitosis and meiosis > metaphase to anaphase transition > Anaphase-Promoting Complex/Cyclosome (APC/C)-dependent ubiquitination > APC/C E3 ubiquitin protein ligase complex > arc lamp subcomplex > component APC7

Organism: Secale cereale
Source: MapMan bin assignment (PLAZA 5.0)

Genes assigned to this bin (4):
- GWHGASIY005294
- GWHGASIY001184
- GWHGASIY042721
- GWHGASIY001075

Identifier: 13.3.3.1.1.2.3
Parent bin: Cell cycle organisation > mitosis and meiosis > metaphase to anaphase transition > Anaphase-Promoting Complex/Cyclosome (APC/C)-dependent ubiquitination > APC/C E3 ubiquitin protein ligase complex > arc lamp subcomplex
